FMN biosynthesis in Polynucleobacter aenigmaticus

Class: Cofactor biosynthesis. Proteins placed by automatic annotation (unreviewed entries).

Sub-pathway: FMN from riboflavin (ATP route)
Step 1 of 1: riboflavin kinase (EC 2.7.1.26); FAD synthase (EC 2.7.7.2). Genes: CBI30_00265 (A0A254Q1R4)
  riboflavin + ATP = FMN + ADP + H(+) [RHEA:14357]
  FMN + ATP + H(+) = FAD + diphosphate [RHEA:17237]
